One subsystem of EMBL GEMs Hyphomicrobium nitrativorans NL23, a genome-scale metabolic model of Hyphomicrobium nitrativorans NL23: 74 reactions and 46 genes.
The model file names no subsystems; reactions are grouped by the subsystem or pathway that their identifiers have in BiGG, VMH, KEGG or MetaCyc, so a group may be only a fragment of its pathway.

- AMP + ATP <=> 2 ADP in the cytosol. Adenylate kinase (EC 2.7.4.3), encoded by WP_023788116.1.
- AMP + GTP <=> ADP + GDP in the cytosol. Adentylate kinase (GTP) (EC 2.7.4.4), encoded by WP_023788116.1.
- ATP => CAMP + Diphosphate in the cytosol. Adenylate cyclase (EC 4.6.1.1), encoded by WP_023787128.1 or WP_041316790.1.
- CAMP + H2O => AMP + H+ in the cytosol. 3',5'-cyclic-nucleotide phosphodiesterase (EC 3.1.4.53), encoded by WP_023786970.1 or WP_081717735.1 or WP_081717738.1.
- Adenine + 5-Phospho-alpha-D-ribose 1-diphosphate => AMP + Diphosphate in the cytosol. Adenine phosphoribosyltransferase (EC 2.4.2.8), encoded by WP_023785989.1 or WP_041319270.1.
- 2 ATP + H+ => P1,P4-Bis(5'-adenosyl) tetraphosphate + Diphosphate in the cytosol. Ap4A synthetase (EC 2.7.7), encoded by WP_023788029.1.
- P1,P4-Bis(5'-adenosyl) tetraphosphate + H2O => 2 ADP + 2 H+ in the cytosol. Ap4A hydrolase (EC 3.6.1.41), encoded by WP_081717649.1.
- ATP + H+ + H2O => ITP + Ammonium in the cytosol. ATP amine hydrolysis (spontaneous) (EC 3.5.4.18), spontaneous (no gene).
- AMP + ITP <=> ADP + IDP in the cytosol. Adentylate kinase (ITP), encoded by WP_023788116.1.
- H2O + ITP => H+ + IMP + Diphosphate in the cytosol. Nucleoside triphosphate pyrophosphorylase (itp) (EC 3.6.1.8), encoded by WP_023786181.1.
- H2O + IMP => Inosine + Phosphate in the cytosol. 5'-nucleotidase (IMP) (EC 3.1.3.5), encoded by WP_023787284.1.
- H2O + Inosine => Hypoxanthine + D-Ribose in the cytosol. Inosine hydrolase (EC 3.2.2.8), no gene assigned.
- H2O + Hypoxanthine + NAD+ => H+ + NADH + Xanthine in the cytosol. Hypoxanthine dehydrogenase (EC 1.17.1.4), encoded by WP_023786808.1 or WP_041317794.1.
- 5-Phospho-alpha-D-ribose 1-diphosphate + Xanthine => Diphosphate + Xanthosine 5'-phosphate in the cytosol. Xanthine phosphoribosyltransferase (EC 2.4.2.8), encoded by WP_023785989.1.
- H2O + Xanthosine 5'-phosphate => Phosphate + Xanthosine in the cytosol. 5'-nucleotidase (XMP) (EC 3.1.3.5), encoded by WP_023787284.1.
- H2O + Xanthosine => D-Ribose + Xanthine in the cytosol. Xanthosine hydrolase (EC 3.2.2.1), no gene assigned.
- Hypoxanthine + 5-Phospho-alpha-D-ribose 1-diphosphate => IMP + Diphosphate in the cytosol. Hypoxanthine phosphoribosyltransferase (Hypoxanthine) (EC 2.4.2.8), encoded by WP_023785989.1.
- Deoxyinosine + Phosphate <=> 2-Deoxy-D-ribose 1-phosphate + Hypoxanthine in the cytosol. Purine-nucleoside phosphorylase (Deoxyinosine) (EC 2.4.2.4), no gene assigned.
- Deoxyuridine + Phosphate <=> 2-Deoxy-D-ribose 1-phosphate + Uracil in the cytosol. Deoxyuridine phosphorylase (EC 2.4.2.4), no gene assigned.
- Cytosine + H+ + H2O => Ammonium + Uracil in the cytosol. Cytosine deaminase (EC 3.5.4.1), encoded by WP_023786723.1 or WP_041317683.1.
- ATP + CMP <=> ADP + CDP in the cytosol. Cytidylate kinase (CMP) (EC 2.7.4.25), encoded by WP_023788738.1.
- ATP + CDP <=> ADP + CTP in the cytosol. Nucleoside-diphosphate kinase (ATP:CDP) (EC 2.7.4.6), encoded by WP_023786702.1 or WP_023788116.1.
- CTP + H2O => CMP + H+ + Diphosphate in the cytosol. Nucleoside triphosphate pyrophosphorylase (ctp) (EC 3.6.1.8), encoded by WP_023785560.1 or WP_041318413.1.
- CDP + Reduced thioredoxin => DCDP + H2O + Oxidized thioredoxin in the cytosol. Ribonucleoside-diphosphate reductase (CDP) (EC 1.17.4.1), encoded by WP_023785751.1 or WP_023785997.1 or WP_023787225.1 or WP_023788725.1 or (WP_023787251.1 and WP_023787252.1).
- ATP + DCMP <=> ADP + DCDP in the cytosol. Cytidylate kinase (dCMP) (EC 2.7.4.25), encoded by WP_023788738.1.
- ATP + DCDP <=> ADP + DCTP in the cytosol. Nucleoside-diphosphate kinase (ATP:dCDP) (EC 2.7.4.6), encoded by WP_023786702.1 or WP_023788116.1.
- DCTP + H2O => DCMP + H+ + Diphosphate in the cytosol. Nucleoside triphosphate pyrophosphorylase (dctp) (EC 3.6.1.65), encoded by WP_023785560.1 or WP_041318413.1.
- DCMP + H2O => Deoxycytidine + Phosphate in the cytosol. 5'-nucleotidase (dCMP) (EC 3.1.3.89), encoded by WP_023787284.1.
- 2 GTP => 2 Diphosphate + Cyclic diguanosine monophosphate in the cytosol. Diguanylate cyclase, encoded by WP_023787371.1 or WP_023787383.1 or WP_023787396.1 or WP_023787553.1 or WP_023787762.1 or WP_023788570.1 or WP_051388550.1 or WP_081717695.1 or WP_081717734.1 or WP_081717735.1.
- GTP + H+ + H2O => Ammonium + XTP in the cytosol. GTP amine hydrolysis (spontaneous), spontaneous (no gene).
- H2O + XTP => H+ + Diphosphate + Xanthosine 5'-phosphate in the cytosol. Nucleoside triphosphate pyrophosphorylase (xtp) (EC 3.6.1.66), encoded by WP_023786181.1.
- GTP => 3',5'-Cyclic GMP + Diphosphate in the cytosol. Guanylate cyclase (EC 4.6.1.2), encoded by WP_023787128.1.
- 3',5'-Cyclic GMP + H2O => GMP + H+ in the cytosol. 3',5'-cyclic-nucleotide phosphodiesterase (EC 3.1.4.35), encoded by WP_023786970.1 or WP_081717738.1.
- ATP + GMP <=> ADP + GDP in the cytosol. Guanylate kinase (GMP:ATP) (EC 2.7.4.8), encoded by WP_023787403.1 or WP_023787604.1.
- GMP + H2O => Guanosine + Phosphate in the cytosol. 5'-nucleotidase (GMP) (EC 3.1.3.5), encoded by WP_023787284.1.
- Guanine + 5-Phospho-alpha-D-ribose 1-diphosphate => GMP + Diphosphate in the cytosol. Guanine phosphoribosyltransferase (EC 2.4.2.8), encoded by WP_023785989.1.
- H2O + 5-Phosphoguanylyl(3->5)guanosine => 2 GMP + H+ in the cytosol. Linear diguanylate phosphodiesterase, no gene assigned.
- ATP + GDP <=> ADP + GTP in the cytosol. Nucleoside-diphosphate kinase (ATP:GDP) (EC 2.7.4.6), encoded by WP_023786702.1 or WP_023788116.1.
- ATP + UDP <=> ADP + UTP in the cytosol. Nucleoside-diphosphate kinase (ATP:UDP) (EC 2.7.4.6), encoded by WP_023786702.1 or WP_023788116.1.
- H2O + UTP => H+ + Diphosphate + UMP in the cytosol. Nucleoside triphosphate pyrophosphorylase (utp) (EC 3.6.1.8), encoded by WP_041318413.1.
- H2O + UMP => Phosphate + Uridine in the cytosol. 5'-nucleotidase (UMP) (EC 3.1.3.5), encoded by WP_023785971.1 or WP_023787284.1.
- ATP + UMP <=> ADP + UDP in the cytosol. UMP kinase (EC 2.7.4.4), encoded by WP_023788738.1 or WP_041318761.1.
- ATP + H+ + Nicotinate D-ribonucleotide <=> Deamino-NAD+ + Diphosphate in the cytosol. Nicotinate-nucleotide adenylyltransferase (EC 2.7.7.18), encoded by WP_041319130.1.
- CMP + H2O => Cytidine + Phosphate in the cytosol. 5'-nucleotidase (CMP) (EC 3.1.3.91), encoded by WP_023785971.1 or WP_023787284.1.
- AMP + H2O => Adenosine + Phosphate in the cytosol. 5'-nucleotidase (AMP) (EC 3.1.3.5), encoded by WP_023787284.1.
- Adenosine + ATP => ADP + AMP + H+ in the cytosol. Adenosine kinase (EC 2.7.1.74), encoded by WP_023785856.1 or WP_023788116.1.
- GTP + H2O => GMP + H+ + Diphosphate in the cytosol. Nucleoside triphosphate pyrophosphorylase (gtp) (EC 3.6.1.8), encoded by WP_023785560.1 or WP_041318413.1.
- ATP + H2O => AMP + H+ + Diphosphate in the cytosol. Nucleoside triphosphate pyrophosphorylase (atp) (EC 3.6.1.8), encoded by WP_041318413.1.
- ADP + Reduced thioredoxin => DADP + H2O + Oxidized thioredoxin in the cytosol. Ribonucleoside-diphosphate reductase (ADP) (EC 1.17.4.1), encoded by WP_023785751.1 or WP_023785997.1 or WP_023787225.1 or WP_023788725.1 or (WP_023787251.1 and WP_023787252.1).
- ATP + DAMP <=> ADP + DADP in the cytosol. Deoxyadenylate kinase (EC 2.7.4.3), encoded by WP_023788116.1 or WP_023788306.1.
- ATP + DADP <=> ADP + DATP in the cytosol. Nucleoside-diphosphate kinase (ATP:dADP) (EC 2.7.4.6), encoded by WP_023786702.1 or WP_023788116.1.
- DATP + H+ + H2O => DITP + Ammonium in the cytosol. DATP amine hydrolysis (spontaneous), spontaneous (no gene).
- DITP + H2O => DIMP + H+ + Diphosphate in the cytosol. Nucleoside triphosphate pyrophosphorylase (ditp) (EC 3.6.1.66), encoded by WP_023786181.1.
- DIMP + H2O => Deoxyinosine + Phosphate in the cytosol. 5'-nucleotidase (dIMP), encoded by WP_023787284.1.
- DATP + H2O => DAMP + H+ + Diphosphate in the cytosol. Nucleoside triphosphate pyrophosphorylase (datp) (EC 3.6.1.19), encoded by WP_041318413.1.
- DAMP + H2O => Deoxyadenosine + Phosphate in the cytosol. 5'-nucleotidase (dAMP) (EC 3.1.3.89), encoded by WP_023787284.1.
- GDP + Reduced thioredoxin => DGDP + H2O + Oxidized thioredoxin in the cytosol. Ribonucleoside-diphosphate reductase (GDP) (EC 1.17.4.1), encoded by WP_023785751.1 or WP_023785997.1 or WP_023787225.1 or WP_023788725.1 or (WP_023787251.1 and WP_023787252.1).
- ATP + DGMP <=> ADP + DGDP in the cytosol. Deoxyguanylate kinase (dGMP:ATP) (EC 2.7.4.8), encoded by WP_023787403.1 or WP_023787604.1.
- ATP + DGDP <=> ADP + DGTP in the cytosol. Nucleoside-diphosphate kinase (ATP:dGDP) (EC 2.7.4.6), encoded by WP_023786702.1 or WP_023788116.1.
- DGTP + H2O => DGMP + H+ + Diphosphate in the cytosol. Nucleoside triphosphate pyrophosphorylase (dgtp) (EC 3.6.1.19), encoded by WP_023785560.1 or WP_041318413.1.
- DGMP + H2O => Deoxyguanosine + Phosphate in the cytosol. 5'-nucleotidase (dGMP) (EC 3.1.3.89), encoded by WP_023787284.1.
- DGTP + H2O => Deoxyguanosine + Inorganic triphosphate in the cytosol. Nucleoside triphosphate tripolyhydrolase (EC 3.1.5.1), encoded by WP_041318207.1.
- Reduced thioredoxin + UDP => DUDP + H2O + Oxidized thioredoxin in the cytosol. Ribonucleoside-diphosphate reductase (UDP) (EC 1.17.4.1), encoded by WP_023785751.1 or WP_023785997.1 or WP_023787225.1 or WP_023788725.1 or (WP_023787251.1 and WP_023787252.1).
- ATP + DUDP <=> ADP + DUTP in the cytosol. Nucleoside-diphosphate kinase (ATP:dUDP) (EC 2.7.4.6), encoded by WP_023786702.1 or WP_023788116.1.
- DUTP + H2O => DUMP + H+ + Diphosphate in the cytosol. DUTP diphosphatase (EC 3.6.1.23), encoded by WP_051388502.1.
- DUMP + H2O => Deoxyuridine + Phosphate in the cytosol. 5'-nucleotidase (dUMP) (EC 3.1.3.89), encoded by WP_023787284.1.
- ATP + Deoxyuridine => ADP + DUMP + H+ in the cytosol. Deoxyuridine kinase (ATP:Deoxyuridine) (EC 2.7.1.21), no gene assigned.
- DUMP + 5,10-Methylenetetrahydrofolate => 7,8-Dihydrofolate + DTMP in the cytosol. Thymidylate synthase (EC 2.1.1.45), encoded by WP_023788445.1.
- ATP + DTMP <=> ADP + DTDP in the cytosol. DTMP kinase (EC 2.7.4.9), encoded by WP_023787627.1.
- ATP + DTDP <=> ADP + DTTP in the cytosol. Nucleoside-diphosphate kinase (ATP:dTDP) (EC 2.7.4.6), encoded by WP_023786702.1 or WP_023788116.1.
- DTTP + H2O => DTMP + H+ + Diphosphate in the cytosol. Nucleoside triphosphate pyrophosphorylase (dttp) (EC 3.6.1.19), encoded by WP_041318413.1.
- DTMP + H2O => Phosphate + Thymidine in the cytosol. 5'-nucleotidase (dTMP) (EC 3.1.3.89), encoded by WP_023787284.1.
- ATP + Thymidine => ADP + DTMP + H+ in the cytosol. Thymidine kinase (ATP:thymidine) (EC 2.7.1.21), no gene assigned.
- ATP + Flavodoxin (reduced) - obsolete => DATP + H2O + Flavodoxin (oxidized) - obsolete in the cytosol. Ribonucleoside-triphosphate reductase (ATP) (flavodoxin), no gene assigned.

Subsystem: Nucleotide Salvage Pathway